A KEGG organism pathway
Organism: Vibrio kanaloae (Prokaryotes > Bacteria > other Gammaproteobacteria > Vibrio)
Projected from a reference pathway through KEGG orthologs, so not all of it need apply to this organism.

Reactions:
  Propenoyl-CoA <=> 3-Hydroxypropionyl-CoA. 3-Hydroxypropionyl-CoA <=> Propenoyl-CoA + H2O (R03045, EC 4.2.1.17). Catalysed by 3-hydroxyacyl-CoA dehydrogenase / enoyl-CoA hydratase / 3-hydroxybutyryl-CoA epimerase: fadJ (BTD91_10805); 3-hydroxyacyl-CoA dehydrogenase / enoyl-CoA hydratase / 3-hydroxybutyryl-CoA epimerase / enoyl-CoA isomerase: fadB (BTD91_06150).
  beta-Alanine <=> 3-Oxopropanoate. beta-Alanine + 2-Oxoglutarate <=> 3-Oxopropanoate + L-Glutamate (R00908, EC 2.6.1.19). Catalysed by 4-aminobutyrate aminotransferase / (S)-3-amino-2-methylpropionate transaminase / 5-aminovalerate transaminase: gabT (BTD91_16540).
  beta-Alanine => Pantothenate. ATP + (R)-Pantoate + beta-Alanine <=> AMP + Diphosphate + Pantothenate (R02473, EC 6.3.2.1). Catalysed by pantoate--beta-alanine ligase: panC (BTD91_09155).

Name of this pathway: beta-Alanine metabolism - Vibrio kanaloae
KEGG pathway vka00410
Class: Metabolism > Metabolism of other amino acids
